Prephenate biosynthesis in Papillibacter cinnamivorans DSM 12816

Class: Metabolic intermediate biosynthesis. Proteins placed by automatic annotation (unreviewed entries).

Sub-pathway: prephenate from chorismate
Step 1 of 1: chorismate mutase (EC 5.4.99.5); prephenate dehydratase (EC 4.2.1.51). Genes: SAMN02745168_2402 (A0A1W2BVR2)
  chorismate = prephenate [RHEA:13897]
  prephenate + H(+) = 3-phenylpyruvate + CO2 + H2O [RHEA:21648]
